AGORA2 Enterococcus faecalis ERR2230129: Phenylalanine metabolism
Organism: Enterococcus faecalis ERR2230129
8 reactions and 8 genes.

1. 3-deoxy-D-arabino-heptulosonate 7-phosphate synthetase, EC 4.1.2.15
   D-Erythrose 4-phosphate + H2O + Phosphoenolpyruvate → 2-Dehydro-3-deoxy-D-arabino-heptonate 7-phosphate + phosphate  (cytosol)
   Genes: unknown genes and ERR2230129.contigs.RAST.CDS.2187
   MetaNetX MNXR1486

2. 3-dehydroquinate synthase, EC 4.2.3.4
   2-Dehydro-3-deoxy-D-arabino-heptonate 7-phosphate → 3-Dehydroquinate + phosphate  (cytosol)
   Genes: ERR2230129.contigs.RAST.CDS.2186
   MetaNetX MNXR1594

3. 3-dehydroquinate dehydratase, irreversible, EC 4.2.1.10
   3-Dehydroquinate → 3-Dehydroshikimate + H2O  (cytosol)
   Genes: ERR2230129.contigs.RAST.CDS.2029
   MetaNetX MNXR55233

4. shikimate dehydrogenase, EC 1.1.1.25
   3-Dehydroshikimate + H+ + NADPH ⇌ NADP+ + Shikimate  (cytosol)
   Genes: ERR2230129.contigs.RAST.CDS.2188
   MetaNetX MNXR55917

5. shikimate kinase, EC 2.7.1.71
   ATP + Shikimate → ADP + H+ + Shikimate 5-phosphate  (cytosol)
   Genes: ERR2230129.contigs.RAST.CDS.2182
   MetaNetX MNXR4842

6. 3-phosphoshikimate 1-carboxyvinyltransferase, EC 2.5.1.19
   Phosphoenolpyruvate + Shikimate 5-phosphate ⇌ 5-O-(1-Carboxyvinyl)-3-phosphoshikimate + phosphate  (cytosol)
   Genes: ERR2230129.contigs.RAST.CDS.2183
   MetaNetX MNXR4464

7. chorismate synthase, EC 4.2.3.5
   5-O-(1-Carboxyvinyl)-3-phosphoshikimate → chorismate + phosphate  (cytosol)
   Genes: ERR2230129.contigs.RAST.CDS.2185
   MetaNetX MNXR1160

8. prephenate dehydratase, EC 4.2.1.51
   H+ + Prephenate → CO2 + H2O + keto-phenylpyruvate  (cytosol)
   Genes: ERR2230129.contigs.RAST.CDS.2181
   MetaNetX MNXR4404